Oxidoreductases: acting on other nitrogenous compounds as donors (EC 1.7) in the metabolic network rhea_SCHPO of Schizosaccharomyces pombe (strain 972 / ATCC 24843) (Fission yeast)

- factor independent urate hydroxylase: urate + O2 + H2O <=> (S)-5-hydroxyisourate + H2O2 [generic compartment 1]. Genes: uro1. EC 1.7.3.3
